L-proline biosynthesis in Methanosalsum zhilinae DSM 4017

Class: Amino-acid biosynthesis. Proteins placed by automatic annotation (unreviewed entries).

Sub-pathway: L-glutamate 5-semialdehyde from L-glutamate
Step 1 of 2: glutamate 5-kinase (EC 2.7.2.11). Genes: proB (Mzhil_1808, F7XQP4)
  L-glutamate + ATP = L-glutamyl 5-phosphate + ADP [RHEA:14877]
Step 2 of 2: glutamate-5-semialdehyde dehydrogenase (EC 1.2.1.41). Genes: proA (Mzhil_1809, F7XQP5)
  L-glutamate 5-semialdehyde + phosphate + NADP(+) = L-glutamyl 5-phosphate + NADPH + H(+) [RHEA:19541]

Sub-pathway: L-proline from L-glutamate 5-semialdehyde
Step 1 of 1: pyrroline-5-carboxylate reductase (EC 1.5.1.2). Genes: proC (Mzhil_1811, F7XQP7)
  L-proline + NAD(+) = (S)-1-pyrroline-5-carboxylate + NADH + 2 H(+) [RHEA:14105]
  L-proline + NADP(+) = (S)-1-pyrroline-5-carboxylate + NADPH + 2 H(+) [RHEA:14109]
